Pathway: Tryptophan metabolism - Citrobacter enshiensis
KEGG pathway cens00380
Organism: Citrobacter enshiensis (Prokaryotes > Bacteria > Enterobacteria > Citrobacter)
Derived from the reference map by orthology, which does not show that the pathway is active here.
Class: Metabolism > Amino acid metabolism

Reactions:
- 3-Hydroxyanthranilate => Cinnavalininate. 2 3-Hydroxyanthranilate + 4 Oxygen <=> Cinnavalininate + 2 Superoxide + 2 Hydrogen peroxide + 2 H+ (R02670, EC 1.11.1.21). Catalysed by catalase-peroxidase: katG (P2W74_22020).
- Indolepyruvate => Indole-3-acetaldehyde. Indolepyruvate <=> Indole-3-acetaldehyde + CO2 (R01974, EC 4.1.1.74). Catalysed by indolepyruvate decarboxylase: P2W74_06985.
- 2-Oxoadipate => Glutaryl-CoA. 2-Oxoadipate + CoA + NAD+ <=> Glutaryl-CoA + CO2 + NADH + H+ (R01933, EC 1.2.1.-). Catalysed by dihydrolipoyl dehydrogenase: lpdA (P2W74_18960), lpdA (P2W74_21460); 2-oxoglutarate dehydrogenase E2 component (dihydrolipoamide succinyltransferase): odhB (P2W74_15980), odhB (P2W74_21465).
- Crotonoyl-CoA => (S)-3-Hydroxybutanoyl-CoA. (S)-3-Hydroxybutanoyl-CoA <=> Crotonoyl-CoA + H2O (R03026, EC 4.2.1.17). Catalysed by enoyl-CoA hydratase: P2W74_11640; 3-hydroxyacyl-CoA dehydrogenase / enoyl-CoA hydratase / 3-hydroxybutyryl-CoA epimerase: fadJ (P2W74_07140); 3-hydroxyacyl-CoA dehydrogenase / enoyl-CoA hydratase / 3-hydroxybutyryl-CoA epimerase / enoyl-CoA isomerase: fadB (P2W74_22765).
- (S)-3-Hydroxybutanoyl-CoA => Acetoacetyl-CoA. (S)-3-Hydroxybutanoyl-CoA + NAD+ <=> Acetoacetyl-CoA + NADH + H+ (R01975, EC 1.1.1.35). Catalysed by 3-hydroxyacyl-CoA dehydrogenase / enoyl-CoA hydratase / 3-hydroxybutyryl-CoA epimerase: fadJ; 3-hydroxyacyl-CoA dehydrogenase / enoyl-CoA hydratase / 3-hydroxybutyryl-CoA epimerase / enoyl-CoA isomerase: fadB.
- Acetoacetyl-CoA => Acetyl-CoA. 2 Acetyl-CoA <=> CoA + Acetoacetyl-CoA (R00238, EC 2.3.1.9). Catalysed by acetyl-CoA C-acetyltransferase: P2W74_04305, P2W74_07630, P2W74_12110.
